Organism: [Clostridium] aminophilum. Proteins placed by automatic annotation (unreviewed entries).

Sub-pathway: chorismate from D-erythrose 4-phosphate and phosphoenolpyruvate
Step 1 of 7: 3-deoxy-7-phosphoheptulonate synthase (EC 2.5.1.54). Genes: SAMN04487771_10842 (A0A1I0IJF3)
  D-erythrose 4-phosphate + phosphoenolpyruvate + H2O = 7-phospho-2-dehydro-3-deoxy-D-arabino-heptonate + phosphate [RHEA:14717]
Step 2 of 7: 3-dehydroquinate synthase (EC 4.2.3.4). Genes: aroB (SAMN04487771_101233, A0A1I0DHV8)
  7-phospho-2-dehydro-3-deoxy-D-arabino-heptonate = 3-dehydroquinate + phosphate [RHEA:21968]
Step 3 of 7: 3-dehydroquinate dehydratase (EC 4.2.1.10). Genes: aroD (SAMN04487771_100195, A0A1I0A599), aroD (SAMN04487771_101452, A0A1I0DU19)
  3-dehydroquinate = 3-dehydroshikimate + H2O [RHEA:21096]
Step 4 of 7: shikimate dehydrogenase (NADP(+)) (EC 1.1.1.25). Genes: aroE (SAMN04487771_10796, A0A1I0IDH1)
  shikimate + NADP(+) = 3-dehydroshikimate + NADPH + H(+) [RHEA:17737]
Step 4 of 7: shikimate dehydrogenase (NADP(+)) (EC 1.1.1.25); quinate/shikimate dehydrogenase [NAD(P)(+)] (EC 1.1.1.282); quinate/shikimate dehydrogenase (NAD(+)) (EC 1.1.1.24). Genes: aroE (SAMN04487771_101453, A0A1I0DU39)
  shikimate + NADP(+) = 3-dehydroshikimate + NADPH + H(+) [RHEA:17737]
  shikimate + NAD(+) = 3-dehydroshikimate + NADH + H(+) [RHEA:17741]
  L-quinate + NAD(+) = 3-dehydroquinate + NADH + H(+) [RHEA:22364]
Step 5 of 7: shikimate kinase (EC 2.7.1.71). Genes: aroK (SAMN04487771_101454, A0A1I0DU71), aroK (SAMN04487771_105117, A0A1I0HLI2)
  shikimate + ATP = 3-phosphoshikimate + ADP + H(+) [RHEA:13121]
Step 6 of 7: 3-phosphoshikimate 1-carboxyvinyltransferase (EC 2.5.1.19). Genes: aroA (SAMN04487771_100562, A0A1I0BWM2)
  3-phosphoshikimate + phosphoenolpyruvate = 5-O-(1-carboxyvinyl)-3-phosphoshikimate + phosphate [RHEA:21256]
Step 7 of 7: chorismate synthase (EC 4.2.3.5). Genes: aroC (SAMN04487771_10636, A0A1I0HZX4)
  5-O-(1-carboxyvinyl)-3-phosphoshikimate = chorismate + phosphate [RHEA:21020]

Pathway: chorismate biosynthesis (metabolic intermediate biosynthesis) in [Clostridium] aminophilum.
